Organism: Staphylococcus piscifermentans. Proteins placed by automatic annotation (unreviewed entries).

Sub-pathway: L-histidine from 5-phospho-alpha-D-ribose 1-diphosphate
Step 1 of 9: ATP phosphoribosyltransferase (EC 2.4.2.17). Genes: hisG (SPI02_18770, A0A239U9U7)
  1-(5-phospho-beta-D-ribosyl)-ATP + diphosphate = 5-phospho-alpha-D-ribose 1-diphosphate + ATP [RHEA:18473]
Step 3 of 9: phosphoribosyl-AMP cyclohydrolase (EC 3.5.4.19); phosphoribosyl-ATP diphosphatase (EC 3.6.1.31). Genes: hisI (SPI02_18840, A0A239UA20)
  1-(5-phospho-beta-D-ribosyl)-5'-AMP + H2O = 1-(5-phospho-beta-D-ribosyl)-5-[(5-phospho-beta-D-ribosylamino)methylideneamino]imidazole-4-carboxamide [RHEA:20049]
  1-(5-phospho-beta-D-ribosyl)-ATP + H2O = 1-(5-phospho-beta-D-ribosyl)-5'-AMP + diphosphate + H(+) [RHEA:22828]
Step 4 of 9: 1-(5-phosphoribosyl)-5-[(5-phosphoribosylamino)methylideneamino]imidazole-4-carboxamide isomerase (EC 5.3.1.16). Genes: hisA (SPI02_18820, A0A239UCJ6)
  1-(5-phospho-beta-D-ribosyl)-5-[(5-phospho-beta-D-ribosylamino)methylideneamino]imidazole-4-carboxamide = 5-[(5-phospho-1-deoxy-D-ribulos-1-ylimino)methylamino]-1-(5-phospho-beta-D-ribosyl)imidazole-4-carboxamide [RHEA:15469]
Step 5 of 9: imidazole glycerol-phosphate synthase (EC 4.3.2.10). Genes: hisF (SPI02_18830, A0A239UAQ8)
  5-[(5-phospho-1-deoxy-D-ribulos-1-ylimino)methylamino]-1-(5-phospho-beta-D-ribosyl)imidazole-4-carboxamide + L-glutamine = D-erythro-1-(imidazol-4-yl)glycerol 3-phosphate + 5-amino-1-(5-phospho-beta-D-ribosyl)imidazole-4-carboxamide + L-glutamate + H(+) [RHEA:24793]
Step 5 of 9: imidazole glycerol-phosphate synthase (EC 4.3.2.10); glutaminase (EC 3.5.1.2). Genes: hisH (SPI02_18810, A0A239U9I5)
  5-[(5-phospho-1-deoxy-D-ribulos-1-ylimino)methylamino]-1-(5-phospho-beta-D-ribosyl)imidazole-4-carboxamide + L-glutamine = D-erythro-1-(imidazol-4-yl)glycerol 3-phosphate + 5-amino-1-(5-phospho-beta-D-ribosyl)imidazole-4-carboxamide + L-glutamate + H(+) [RHEA:24793]
  L-glutamine + H2O = L-glutamate + NH4(+) [RHEA:15889]
Step 6 of 9: imidazoleglycerol-phosphate dehydratase (EC 4.2.1.19). Genes: hisB (SPI02_18800, A0A239UC94)
  D-erythro-1-(imidazol-4-yl)glycerol 3-phosphate = 3-(imidazol-4-yl)-2-oxopropyl phosphate + H2O [RHEA:11040]
Step 7 of 9: histidinol-phosphate transaminase (EC 2.6.1.9). Genes: hisC (SPI02_03680, A0A239UCT2)
  L-histidinol phosphate + 2-oxoglutarate = 3-(imidazol-4-yl)-2-oxopropyl phosphate + L-glutamate [RHEA:23744]
Step 9 of 9: histidinol dehydrogenase (EC 1.1.1.23). Genes: hisD (SPI02_18780, A0A239U9Y1)
  L-histidinol + 2 NAD(+) + H2O = L-histidine + 2 NADH + 3 H(+) [RHEA:20641]

Pathway: L-histidine biosynthesis (amino-acid biosynthesis) in Staphylococcus piscifermentans.
